L-lysine biosynthesis via AAA pathway in Deinococcus radiodurans R1 = ATCC 13939 = DSM 20539

Class: Amino-acid biosynthesis. Proteins placed by automatic annotation (unreviewed entries).

Sub-pathway: L-alpha-aminoadipate from 2-oxoglutarate
Step 1 of 5: homocitrate synthase (EC 2.3.3.14). Genes: DR_1238 (Q9RUZ2)
  acetyl-CoA + 2-oxoglutarate + H2O = (2R)-homocitrate + CoA + H(+) [RHEA:12929]
